# Arginine and proline metabolism - Methylovirgula sp. HY1
KEGG pathway mehy00330
Organism: Methylovirgula sp. HY1 (Prokaryotes > Bacteria > Alphaproteobacteria > Methylovirgula)
The steps and any description are KEGG's general ones. This genome's genes are matched to them by orthology.
Only part of this genome's gene assignments is listed here.
Class: Metabolism > Amino acid metabolism

Proline biosynthesis, glutamate => proline (module M00015, complete in this genome):
1) L-Glutamate => L-Glutamyl 5-phosphate. ATP + L-Glutamate <=> ADP + L-Glutamyl 5-phosphate (R00239, EC 2.7.2.11). Catalysed by glutamate 5-kinase: proB (MHY1_02796).
2) L-Glutamyl 5-phosphate => L-Glutamate 5-semialdehyde. L-Glutamate 5-semialdehyde + Orthophosphate + NADP+ <=> L-Glutamyl 5-phosphate + NADPH + H+ (R03313, EC 1.2.1.41). Catalysed by glutamate-5-semialdehyde dehydrogenase: proA (MHY1_01753).
3) L-Glutamate 5-semialdehyde <=> (S)-1-Pyrroline-5-carboxylate. L-Glutamate 5-semialdehyde <=> (S)-1-Pyrroline-5-carboxylate + H2O (R03314). Non-enzymatic.
4) (S)-1-Pyrroline-5-carboxylate <=> L-Proline. L-Proline + NADP+ <=> (S)-1-Pyrroline-5-carboxylate + NADPH + H+ (R01251, EC 1.5.1.2). Catalysed by pyrroline-5-carboxylate reductase: proC (MHY1_02710).

Polyamine biosynthesis, arginine => ornithine => putrescine (module M00134, complete in this genome):
1) L-Arginine => L-Ornithine. L-Arginine + 2 H2O <=> L-Ornithine + CO2 + 2 Ammonia (R13308, EC 3.5.3.27). Catalysed by arginine dihydrolase: arcA (MHY1_00547).
2) L-Ornithine => Putrescine. L-Ornithine <=> Putrescine + CO2 (R00670, EC 4.1.1.17). Catalysed by ornithine decarboxylase: ldc (MHY1_02806).

Proline degradation, proline => glutamate (module M00970, complete in this genome):
1) L-Proline => (S)-1-Pyrroline-5-carboxylate. L-Proline + Quinone <=> (S)-1-Pyrroline-5-carboxylate + Hydroquinone (R01253, EC 1.5.5.2). Catalysed by RHH-type transcriptional regulator, proline utilization regulon repressor / proline dehydrogenase / delta 1-pyrroline-5-carboxylate dehydrogenase: putA (MHY1_01548).
2) (S)-1-Pyrroline-5-carboxylate <=> L-Glutamate 5-semialdehyde. L-Glutamate 5-semialdehyde <=> (S)-1-Pyrroline-5-carboxylate + H2O (R03314). Non-enzymatic.
3) L-Glutamate 5-semialdehyde => L-Glutamate. L-Glutamate 5-semialdehyde + NADP+ + H2O <=> L-Glutamate + NADPH + H+ (R13148, EC 1.2.1.88). Catalysed by RHH-type transcriptional regulator, proline utilization regulon repressor / proline dehydrogenase / delta 1-pyrroline-5-carboxylate dehydrogenase: putA.

Proline metabolism (module M00972, partly present):
1) L-Ornithine <=> L-Glutamate 5-semialdehyde. L-Ornithine + 2-Oxoglutarate <=> L-Glutamate 5-semialdehyde + L-Glutamate (R00667, EC 2.6.1.13). Catalysed by ornithine--oxo-acid transaminase: rocD2 (MHY1_01547), pigE (MHY1_02230).
2) L-Glutamate 5-semialdehyde <=> (S)-1-Pyrroline-5-carboxylate. L-Glutamate 5-semialdehyde <=> (S)-1-Pyrroline-5-carboxylate + H2O (R03314). Non-enzymatic.
3) (S)-1-Pyrroline-5-carboxylate <=> L-Proline. L-Proline + NAD+ <=> (S)-1-Pyrroline-5-carboxylate + NADH + H+ (R01248, EC 1.5.1.2). Catalysed by pyrroline-5-carboxylate reductase: proC. Alternatively: Reaction R01251 (proC), as in step 4 of module M00015.
4) L-Proline => (S)-1-Pyrroline-5-carboxylate. Reaction R01253 (putA), as in step 1 of module M00970.

Further reactions:
- N-Acetylputrescine => N4-Acetylaminobutanal. N-Acetylputrescine + H2O + Oxygen <=> N4-Acetylaminobutanal + Ammonia + Hydrogen peroxide (R04025, EC 1.4.3.4). Catalysed by monoamine oxidase: pao (MHY1_01186).
- 4-Guanidinobutanamide => 4-Guanidinobutanoate. 4-Guanidinobutanamide + H2O <=> 4-Guanidinobutanoate + Ammonia (R03180, EC 3.5.1.4). Catalysed by amidase: amiE (MHY1_p00111).
- Creatinine <=> Creatine. Creatinine + H2O <=> Creatine (R01884, EC 3.5.2.10). Catalysed by creatinine amidohydrolase: crnA (MHY1_02811).
- L-Glutamate 5-semialdehyde => L-Glutamate. L-Glutamate 5-semialdehyde + NAD+ + H2O <=> L-Glutamate + NADH + H+ (R00245, EC 1.2.1.88). Catalysed by RHH-type transcriptional regulator, proline utilization regulon repressor / proline dehydrogenase / delta 1-pyrroline-5-carboxylate dehydrogenase: putA.
- (S)-1-Pyrroline-5-carboxylate => L-Glutamate. (S)-1-Pyrroline-5-carboxylate + NAD+ + 2 H2O <=> L-Glutamate + NADH + H+ (R00707, EC 1.2.1.88). Catalysed by RHH-type transcriptional regulator, proline utilization regulon repressor / proline dehydrogenase / delta 1-pyrroline-5-carboxylate dehydrogenase: putA.
- L-1-Pyrroline-3-hydroxy-5-carboxylate => Hydroxyproline. Hydroxyproline + NAD+ <=> L-1-Pyrroline-3-hydroxy-5-carboxylate + NADH + H+ (R03291, EC 1.5.1.2). Catalysed by pyrroline-5-carboxylate reductase: proC.
- L-1-Pyrroline-3-hydroxy-5-carboxylate => Hydroxyproline. Hydroxyproline + NADP+ <=> L-1-Pyrroline-3-hydroxy-5-carboxylate + NADPH + H+ (R03293, EC 1.5.1.2). Catalysed by pyrroline-5-carboxylate reductase: proC.
- L-4-Hydroxyglutamate semialdehyde => L-erythro-4-Hydroxyglutamate. L-erythro-4-Hydroxyglutamate + NADH + H+ <=> L-4-Hydroxyglutamate semialdehyde + NAD+ + H2O (R05051, EC 1.2.1.88). Catalysed by RHH-type transcriptional regulator, proline utilization regulon repressor / proline dehydrogenase / delta 1-pyrroline-5-carboxylate dehydrogenase: putA.
- L-erythro-4-Hydroxyglutamate => (4R)-4-Hydroxy-2-oxoglutarate. L-erythro-4-Hydroxyglutamate + 2-Oxoglutarate <=> (4R)-4-Hydroxy-2-oxoglutarate + L-Glutamate (R05052, EC 2.6.1.1). Catalysed by aspartate aminotransferase: MHY1_01896.
- L-erythro-4-Hydroxyglutamate => (4R)-4-Hydroxy-2-oxoglutarate. D-Aspartate + (4R)-4-Hydroxy-2-oxoglutarate <=> Oxaloacetate + L-erythro-4-Hydroxyglutamate (R05053, EC 2.6.1.21). Catalysed by D-alanine transaminase: dat (MHY1_00715).
- L-1-Pyrroline-3-hydroxy-5-carboxylate => L-erythro-4-Hydroxyglutamate. L-1-Pyrroline-3-hydroxy-5-carboxylate + NAD+ + 2 H2O <=> L-erythro-4-Hydroxyglutamate + NADH + H+ (R04444, EC 1.2.1.88). Catalysed by RHH-type transcriptional regulator, proline utilization regulon repressor / proline dehydrogenase / delta 1-pyrroline-5-carboxylate dehydrogenase: putA.
- L-1-Pyrroline-3-hydroxy-5-carboxylate => L-erythro-4-Hydroxyglutamate. L-1-Pyrroline-3-hydroxy-5-carboxylate + NADP+ + 2 H2O <=> L-erythro-4-Hydroxyglutamate + NADPH + H+ (R04445, EC 1.2.1.88). Catalysed by RHH-type transcriptional regulator, proline utilization regulon repressor / proline dehydrogenase / delta 1-pyrroline-5-carboxylate dehydrogenase: putA.

Modules complete in this genome:
- Polyamine biosynthesis, arginine => ornithine => putrescine (M00134)
- Proline biosynthesis, glutamate => proline (M00015)
- Proline degradation, proline => glutamate (M00970)
